Sulfur metabolism in Mixta mediterraneensis
Subsystem of 2758443.3 (emmamglass/ProbioticsAndWomensHealth), a genome-scale metabolic model of Mixta mediterraneensis. It holds 9 reactions and 15 genes.
The model file names no subsystems; reactions are grouped by the subsystem or pathway that their identifiers have in BiGG, VMH, KEGG or MetaCyc, so a group may be only a fragment of its pathway.
Gene identifiers with a prefix, such as pva:Pvag_2453, appear to be sequence matches in KEGG and can belong to other species.

- 3-phosphoadenylylsulfate + trdrd <=> Adenosine 3-5-bisphosphate + H+ + Sulfite + trdox in the cytosol. Phosphoadenylyl-Sulfate Reductase (Thioredoxin) (EC 1.8.4.8), encoded by pva:Pvag_2453.
- HCN + H2S2O3 <=> Thiocyanate + H+ + Sulfite in the cytosol. thiosulfate:cyanide sulfurtranserase (EC 2.8.1.1), encoded by kln:LH22_07865 or frf:LO80_06760 or pey:EE896_01760 or rix:RO1_20280.
- Alkanesulfonate + O2 + FMNH2 <=> H2O + FMN + Sulfite + RCHO in the cytosol. alkanesulfonate, reduced-FMN:oxygen oxidoreductase (EC 1.14.14.5), encoded by pagc:BEE12_13580 or pam:PANA_1376 or pao:Pat9b_2823 or pey:EE896_12775 or ana:alr4777.
- H2O + O2 + Sulfite => H2O2 + Sulfate + H+ in the cytosol. Sulfite oxidase (EC 1.8.3.1), encoded by strf:ASR50_02595.
- H2O + 3-phosphoadenylylsulfate => Phosphate + APS in the cytosol. 3'-Phospho-5'-Adenylyl Sulfate 3'-Phosphohydrolase (EC 3.1.3.7), encoded by pey:EE896_02695.
- Decylubiquinone + 2 H2S2O3 <=> Decylubiquinol + Tetrathionate in the cytosol. thiosulfate:6-decylubiquinone oxidoreductase (EC 1.8.5.2), encoded by clg:Calag_1231.
- Methyl sulfide + H2O + mql7 <=> DMSO + Menaquinol in the cytosol. dimethyl sulfide:menaquinone oxidoreductase (EC 1.8.5.3), encoded by dvm:DvMF_1612.
- H2O + Homocysteine => NH3 + H+ + 2-Oxobutyrate + H2S in the cytosol. L-Homocysteine Hydrogen-Sulfide-Lyase (Deaminating; 2-Oxobutanoate-Forming) (EC 4.4.1.2), no gene assigned.
- 2 Cytochrome c3+ + H2S <=> H+ + S + 2 Cytochrome c2+ in the cytosol. hydrogen-sulfide:flavocytochrome c oxidoreductase (EC 1.8.2.3), encoded by enm:EBS_0331.

Genes: pva:Pvag_2453, pey:EE896_02695, kln:LH22_07865, frf:LO80_06760, pey:EE896_01760, rix:RO1_20280, pagc:BEE12_13580, pam:PANA_1376, pao:Pat9b_2823, pey:EE896_12775, ana:alr4777, enm:EBS_0331, strf:ASR50_02595, clg:Calag_1231, dvm:DvMF_1612